Integrated stress response (ISR) signaling pathway - Corynebacterium humireducens
KEGG pathway chm04156
Organism: Corynebacterium humireducens (Prokaryotes > Bacteria > Actinomycetota > Corynebacterium)
Projected from a reference pathway through KEGG orthologs, so not all of it need apply to this organism.
Class: Cellular Processes > Cell growth and death

Genes:
- B842_t12833: tRNA-Met [K14230]
- B842_t12837: tRNA-Met [K14230]
- B842_t12839: tRNA-Met [K14230]
- B842_t12881: tRNA-Met [K14230]
- dnaK (B842_11695): molecular chaperone DnaK [K04043]
- groEL (B842_02180): chaperonin GroEL [K04077; EC 5.6.1.7]
- groEL (B842_11360): chaperonin GroEL [K04077; EC 5.6.1.7]
